A KEGG organism pathway
Organism: Mycobacterium kansasii ATCC 12478 (Prokaryotes > Bacteria > Actinomycetota > Mycobacterium)
The steps and any description are KEGG's general ones. This genome's genes are matched to them by orthology.
Only part of this genome's gene assignments is listed here.

Reaction sequence 1:
Step 1: L-Glutamate => L-Glutamyl 5-phosphate. ATP + L-Glutamate <=> ADP + L-Glutamyl 5-phosphate (R00239, EC 2.7.2.11). Catalysed by glutamate 5-kinase: MKAN_05320.
Step 2: L-Glutamyl 5-phosphate => L-Glutamate 5-semialdehyde. L-Glutamate 5-semialdehyde + Orthophosphate + NADP+ <=> L-Glutamyl 5-phosphate + NADPH + H+ (R03313, EC 1.2.1.41). Catalysed by glutamate-5-semialdehyde dehydrogenase: MKAN_05190.
Step 3: L-Glutamate 5-semialdehyde <=> (S)-1-Pyrroline-5-carboxylate. L-Glutamate 5-semialdehyde <=> (S)-1-Pyrroline-5-carboxylate + H2O (R03314). Non-enzymatic.
Step 4: (S)-1-Pyrroline-5-carboxylate <=> L-Proline. L-Proline + NADP+ <=> (S)-1-Pyrroline-5-carboxylate + NADPH + H+ (R01251, EC 1.5.1.2). Catalysed by pyrroline-5-carboxylate reductase: MKAN_18415.

Reaction sequence 2:
Step 1: L-Proline => (S)-1-Pyrroline-5-carboxylate. L-Proline + Quinone <=> (S)-1-Pyrroline-5-carboxylate + Hydroquinone (R01253, EC 1.5.5.2). Catalysed by proline dehydrogenase: MKAN_07195.
Step 2: (S)-1-Pyrroline-5-carboxylate <=> L-Glutamate 5-semialdehyde. L-Glutamate 5-semialdehyde <=> (S)-1-Pyrroline-5-carboxylate + H2O (R03314). Non-enzymatic.
Step 3: L-Glutamate 5-semialdehyde => L-Glutamate. L-Glutamate 5-semialdehyde + NADP+ + H2O <=> L-Glutamate + NADPH + H+ (R13148, EC 1.2.1.88). Catalysed by 1-pyrroline-5-carboxylate dehydrogenase: MKAN_07200.

Reaction sequence 3 (genes listed for only part of it):
Step 1: L-Arginine => Agmatine. L-Arginine <=> Agmatine + CO2 (R00566, EC 4.1.1.19). Catalysed by arginine decarboxylase: MKAN_24395.
Step 2: Agmatine => Putrescine. Agmatine + H2O <=> Putrescine + Urea (R01157, EC 3.5.3.11). Catalysed by agmatinase: MKAN_00455.
Step 3: New starting compound: S-Adenosyl-L-methionine => S-Adenosylmethioninamine. Reaction R00178.
Step 4: S-Adenosylmethioninamine + Putrescine => Spermidine. S-Adenosylmethioninamine + Putrescine <=> 5'-Methylthioadenosine + Spermidine (R01920, EC 2.5.1.16). Catalysed by spermidine synthase: MKAN_26095.

Reaction sequence 4 (genes listed for only part of it):
Step 1: Putrescine => N-Acetylputrescine. Reaction R01156.
Step 2: N-Acetylputrescine => N4-Acetylaminobutanal. N-Acetylputrescine + H2O + Oxygen <=> N4-Acetylaminobutanal + Ammonia + Hydrogen peroxide (R04025, EC 1.4.3.4). Catalysed by monoamine oxidase: MKAN_03485, MKAN_07765, MKAN_22055.
Step 3: N4-Acetylaminobutanal => 4-Acetamidobutanoate. N4-Acetylaminobutanal + NAD+ + H2O <=> 4-Acetamidobutanoate + NADH + H+ (R05050, EC 1.2.1.3). Catalysed by aldehyde dehydrogenase (NAD+): MKAN_05790, MKAN_07165, MKAN_07650, MKAN_09825, MKAN_11260, MKAN_16070, MKAN_16665, MKAN_22845.
Step 4: 4-Acetamidobutanoate => 4-Aminobutanoate. Reaction R01987.

Further reactions:
  (S)-1-Pyrroline-5-carboxylate <=> L-Proline. L-Proline + NAD+ <=> (S)-1-Pyrroline-5-carboxylate + NADH + H+ (R01248, EC 1.5.1.2). Catalysed by pyrroline-5-carboxylate reductase: MKAN_18415.
  4-Guanidinobutanamide => 4-Guanidinobutanoate. 4-Guanidinobutanamide + H2O <=> 4-Guanidinobutanoate + Ammonia (R03180, EC 3.5.1.4). Catalysed by amidase: MKAN_04770, MKAN_06715, MKAN_10420, MKAN_10930, MKAN_11480, MKAN_24340.
  4-Aminobutyraldehyde => 4-Aminobutanoate. 4-Aminobutyraldehyde + NADP+ + H2O <=> 4-Aminobutanoate + NADPH + H+ (R01986, EC 1.2.1.3). Catalysed by aldehyde dehydrogenase (NAD+): MKAN_05790, MKAN_07165, MKAN_07650, MKAN_09825, MKAN_11260, MKAN_16070, MKAN_16665, MKAN_22845.
  4-Aminobutyraldehyde => 4-Aminobutanoate. 4-Aminobutyraldehyde + NAD+ + H2O <=> 4-Aminobutanoate + NADH + H+ (R02549, EC 1.2.1.3). Catalysed by aldehyde dehydrogenase (NAD+): MKAN_05790, MKAN_07165, MKAN_07650, MKAN_09825, MKAN_11260, MKAN_16070, MKAN_16665, MKAN_22845.
  Creatinine <=> Creatine. Creatinine + H2O <=> Creatine (R01884, EC 3.5.2.10). Catalysed by creatinine amidohydrolase: MKAN_02470.
  L-Glutamate 5-semialdehyde => L-Glutamate. L-Glutamate 5-semialdehyde + NAD+ + H2O <=> L-Glutamate + NADH + H+ (R00245, EC 1.2.1.88). Catalysed by 1-pyrroline-5-carboxylate dehydrogenase: MKAN_07200.
  (S)-1-Pyrroline-5-carboxylate => L-Glutamate. (S)-1-Pyrroline-5-carboxylate + NAD+ + 2 H2O <=> L-Glutamate + NADH + H+ (R00707, EC 1.2.1.88). Catalysed by 1-pyrroline-5-carboxylate dehydrogenase: MKAN_07200.
  L-1-Pyrroline-3-hydroxy-5-carboxylate => Hydroxyproline. Hydroxyproline + NAD+ <=> L-1-Pyrroline-3-hydroxy-5-carboxylate + NADH + H+ (R03291, EC 1.5.1.2). Catalysed by pyrroline-5-carboxylate reductase: MKAN_18415.
  L-1-Pyrroline-3-hydroxy-5-carboxylate => Hydroxyproline. Hydroxyproline + NADP+ <=> L-1-Pyrroline-3-hydroxy-5-carboxylate + NADPH + H+ (R03293, EC 1.5.1.2). Catalysed by pyrroline-5-carboxylate reductase: MKAN_18415.
  L-4-Hydroxyglutamate semialdehyde => L-erythro-4-Hydroxyglutamate. L-erythro-4-Hydroxyglutamate + NADH + H+ <=> L-4-Hydroxyglutamate semialdehyde + NAD+ + H2O (R05051, EC 1.2.1.88). Catalysed by 1-pyrroline-5-carboxylate dehydrogenase: MKAN_07200.
  L-erythro-4-Hydroxyglutamate => (4R)-4-Hydroxy-2-oxoglutarate. L-erythro-4-Hydroxyglutamate + 2-Oxoglutarate <=> (4R)-4-Hydroxy-2-oxoglutarate + L-Glutamate (R05052, EC 2.6.1.1). Catalysed by aspartate aminotransferase: MKAN_04065.
  L-1-Pyrroline-3-hydroxy-5-carboxylate => L-erythro-4-Hydroxyglutamate. L-1-Pyrroline-3-hydroxy-5-carboxylate + NAD+ + 2 H2O <=> L-erythro-4-Hydroxyglutamate + NADH + H+ (R04444, EC 1.2.1.88). Catalysed by 1-pyrroline-5-carboxylate dehydrogenase: MKAN_07200.
  L-1-Pyrroline-3-hydroxy-5-carboxylate => L-erythro-4-Hydroxyglutamate. L-1-Pyrroline-3-hydroxy-5-carboxylate + NADP+ + 2 H2O <=> L-erythro-4-Hydroxyglutamate + NADPH + H+ (R04445, EC 1.2.1.88). Catalysed by 1-pyrroline-5-carboxylate dehydrogenase: MKAN_07200.
  D-Proline => 1-Pyrroline-2-carboxylate. D-Proline + Oxygen <=> 1-Pyrroline-2-carboxylate + Hydrogen peroxide (R02894, EC 1.4.3.3). Catalysed by D-amino-acid oxidase: MKAN_00885.
  Peptide => L-Proline. Peptide + H2O <=> L-Proline + Peptide (R00135, EC 3.4.11.5). Catalysed by proline iminopeptidase: MKAN_06560, MKAN_10300.

Name of this pathway: Arginine and proline metabolism - Mycobacterium kansasii ATCC 12478
KEGG pathway mkn00330
Class: Metabolism > Amino acid metabolism

Modules complete in this genome:
  Proline biosynthesis, glutamate => proline (M00015)
  Proline degradation, proline => glutamate (M00970)
